Malonyl-CoA biosynthesis in Paraburkholderia pallida

Class: Lipid metabolism. Proteins placed by automatic annotation (unreviewed entries).

Sub-pathway: malonyl-CoA from acetyl-CoA
Step 1 of 1: biotin carboxylase (EC 6.3.4.14). Genes: accC (E1956_05340, A0A4P7CQZ6)
  N(6)-biotinyl-L-lysyl-[protein] + hydrogencarbonate + ATP = N(6)-carboxybiotinyl-L-lysyl-[protein] + ADP + phosphate + H(+) [RHEA:13501]
Step 1 of 1: acetyl-CoA carboxytransferase (EC 2.1.3.15). Genes: accA (E1956_11710, A0A4P7CV24), accD (E1956_26695, A0A4P7CWN4)
  N(6)-carboxybiotinyl-L-lysyl-[protein] + acetyl-CoA = N(6)-biotinyl-L-lysyl-[protein] + malonyl-CoA [RHEA:54728]

Not placed at a step:
Other members. Genes: E1956_32500 (A0A4P7D375)
